# External stimuli response > light > red/far red light > phytochrome-mediated agravitropism > regulator (GIL1)

Organism: Schrenkiella parvula
Source: MapMan bin assignment (PLAZA 5.0)

Genes assigned to this bin (1):
- Sp6g20660

Identifier: 26.1.1.8.1
Parent bin: External stimuli response > light > red/far red light > phytochrome-mediated agravitropism
